A KEGG organism pathway
Organism: Truepera radiovictrix (Prokaryotes > Bacteria > Deinococcota > Truepera)
The steps and any description are KEGG's general ones. This genome's genes are matched to them by orthology.

Reaction sequence 1 (genes listed for only part of it):
(1) Propanoyl-CoA => (S)-Methylmalonyl-CoA. Reaction R01859. No gene is listed for this step.
(2) (S)-Methylmalonyl-CoA <=> (R)-Methylmalonyl-CoA. (R)-Methylmalonyl-CoA <=> (S)-Methylmalonyl-CoA (R02765, EC 5.1.99.1). Catalysed by methylmalonyl-CoA/ethylmalonyl-CoA epimerase: Trad_1762.
(3) (R)-Methylmalonyl-CoA <=> Succinyl-CoA (R00833, EC 5.4.99.2). Catalysed by methylmalonyl-CoA mutase, N-terminal domain: Trad_0513, Trad_1710; methylmalonyl-CoA mutase, C-terminal domain: Trad_1711.

Further reactions:
* Propenoyl-CoA <=> 3-Hydroxypropionyl-CoA. 3-Hydroxypropionyl-CoA <=> Propenoyl-CoA + H2O (R03045, EC 4.2.1.17). Catalysed by 3-hydroxyacyl-CoA dehydrogenase / enoyl-CoA hydratase / 3-hydroxybutyryl-CoA epimerase: Trad_2740.
* 3-Oxopropanoate => Acetyl-CoA. 3-Oxopropanoate + CoA + NAD+ <=> Acetyl-CoA + CO2 + NADH + H+ (R00705, EC 1.2.1.18, 1.2.1.27). Catalysed by malonate-semialdehyde dehydrogenase (acetylating) / methylmalonate-semialdehyde dehydrogenase: Trad_1227.
* 3-Oxopropanoate => Acetyl-CoA. 3-Oxopropanoate + CoA + NADP+ <=> Acetyl-CoA + CO2 + NADPH + H+ (R00706, EC 1.2.1.18). Catalysed by malonate-semialdehyde dehydrogenase (acetylating) / methylmalonate-semialdehyde dehydrogenase: Trad_1227.
* Oxaloacetate + Propanoyl-CoA <=> 2-Methylcitrate. 2-Methylcitrate + CoA <=> Propanoyl-CoA + Oxaloacetate + H2O (R00931, EC 2.3.3.5). Catalysed by 2-methylcitrate synthase: Trad_0742.
* (Z)-But-2-ene-1,2,3-tricarboxylate <=> (2S,3R)-3-Hydroxybutane-1,2,3-tricarboxylate. (2S,3R)-3-Hydroxybutane-1,2,3-tricarboxylate <=> (Z)-But-2-ene-1,2,3-tricarboxylate + H2O (R04425, EC 4.2.1.99). Catalysed by aconitate hydratase A / 2-methylisocitrate dehydratase: Trad_0147.
* (2S,3R)-3-Hydroxybutane-1,2,3-tricarboxylate <=> Succinate. (2S,3R)-3-Hydroxybutane-1,2,3-tricarboxylate <=> Pyruvate + Succinate (R00409, EC 4.1.3.30). Catalysed by isocitrate/methylisocitrate lyase: Trad_1541.
* Propanoyl-CoA <=> Propionyladenylate. Propionyladenylate + CoA <=> AMP + Propanoyl-CoA (R00926, EC 6.2.1.1). Catalysed by acetyl-CoA synthetase: Trad_0252, Trad_0253.
* Propionyladenylate <=> Propanoate. ATP + Propanoate <=> Diphosphate + Propionyladenylate (R01354, EC 6.2.1.1). Catalysed by acetyl-CoA synthetase: Trad_0252, Trad_0253.
* Propanoyl phosphate <=> Propanoyl-CoA. Propanoyl-CoA + Orthophosphate <=> Propanoyl phosphate + CoA (R00921, EC 2.3.1.8). Catalysed by phosphate acetyltransferase: Trad_1917.
* Thiamin diphosphate + 2-Oxobutanoate => 2-(alpha-Hydroxypropyl)thiamine diphosphate. 2-Oxobutanoate + Thiamin diphosphate <=> 2-(alpha-Hydroxypropyl)thiamine diphosphate + CO2 (R10996, EC 1.2.4.4). Catalysed by 2-oxoisovalerate dehydrogenase E1 component subunit alpha: Trad_0746; 2-oxoisovalerate dehydrogenase E1 component subunit beta: Trad_0747.
* 2-(alpha-Hydroxypropyl)thiamine diphosphate + Enzyme N6-(lipoyl)lysine <=> Enzyme N6-(S-propyldihydrolipoyl)lysine + Thiamin diphosphate (R10997, EC 1.2.4.4). Catalysed by 2-oxoisovalerate dehydrogenase E1 component subunit alpha: Trad_0746; 2-oxoisovalerate dehydrogenase E1 component subunit beta: Trad_0747.
* Enzyme N6-(S-propyldihydrolipoyl)lysine => Enzyme N6-(dihydrolipoyl)lysine + Propanoyl-CoA. Propanoyl-CoA + Enzyme N6-(dihydrolipoyl)lysine <=> CoA + Enzyme N6-(S-propyldihydrolipoyl)lysine (R10998, EC 2.3.1.168). Catalysed by 2-oxoisovalerate dehydrogenase E2 component (dihydrolipoyl transacylase): Trad_0748.
* Enzyme N6-(dihydrolipoyl)lysine => Enzyme N6-(lipoyl)lysine. Enzyme N6-(dihydrolipoyl)lysine + NAD+ <=> Enzyme N6-(lipoyl)lysine + NADH + H+ (R07618, EC 1.8.1.4). Catalysed by dihydrolipoyl dehydrogenase: Trad_0899, Trad_2118.
* Propanoate <=> Propanoyl phosphate. ATP + Propanoate <=> ADP + Propanoyl phosphate (R01353, EC 2.7.2.1). Catalysed by acetate kinase: Trad_1471.
* Propenoyl-CoA => Propanoyl-CoA. Propanoyl-CoA + NADP+ <=> Propenoyl-CoA + NADPH + H+ (R00919, EC 1.3.1.-). Catalysed by acrylyl-CoA reductase (NADPH): Trad_0536.
* beta-Alanine <=> 3-Oxopropanoate. beta-Alanine + 2-Oxoglutarate <=> 3-Oxopropanoate + L-Glutamate (R00908, EC 2.6.1.19). Catalysed by 4-aminobutyrate aminotransferase / (S)-3-amino-2-methylpropionate transaminase / 5-aminovalerate transaminase: Trad_0121, Trad_1097.
* Acetyl-CoA => Malonyl-CoA. ATP + Acetyl-CoA + HCO3- <=> ADP + Orthophosphate + Malonyl-CoA (R00742, EC 6.4.1.2). Catalysed by acetyl-CoA carboxylase, biotin carboxylase subunit: Trad_1116; acetyl-CoA carboxylase carboxyl transferase subunit alpha: Trad_1087; acetyl-CoA carboxylase carboxyl transferase subunit beta: Trad_1086; acetyl-CoA carboxylase biotin carboxyl carrier protein: Trad_1115.
* (S)-Methylmalonate semialdehyde => Propanoyl-CoA. (S)-Methylmalonate semialdehyde + CoA + NAD+ <=> Propanoyl-CoA + CO2 + NADH + H+ (R00935, EC 1.2.1.27). Catalysed by malonate-semialdehyde dehydrogenase (acetylating) / methylmalonate-semialdehyde dehydrogenase: Trad_1227.
* Succinate <=> Succinyl-CoA. ATP + Succinate + CoA <=> ADP + Orthophosphate + Succinyl-CoA (R00405, EC 6.2.1.5). Catalysed by succinyl-CoA synthetase alpha subunit: Trad_1258; succinyl-CoA synthetase beta subunit: Trad_1259.
* Glycerone phosphate => Methylglyoxal. Glycerone phosphate <=> Methylglyoxal + Orthophosphate (R01016, EC 4.2.3.3). Catalysed by methylglyoxal synthase: Trad_0239.
* Hydroxyacetone => Propane-1,2-diol. Propane-1,2-diol + NAD+ <=> Hydroxyacetone + NADH + H+ (R10717, EC 1.1.1.6). Catalysed by glycerol dehydrogenase: Trad_1223.
* (S)-Lactaldehyde <=> Methylglyoxal. (S)-Lactaldehyde + NAD+ <=> Methylglyoxal + NADH + H+ (R10715, EC 1.1.1.6). Catalysed by glycerol dehydrogenase: Trad_1223.

Compounds on the reference map, across all species:
Acetyl-CoA; Oxaloacetate; Succinate; Thiamin diphosphate; Malonyl-CoA; Succinyl-CoA; beta-Alanine; Propanoyl-CoA; 2-Oxobutanoate; Glycerone phosphate; Propanoate; (S)-Lactate; 3-Oxopropanoate; (S)-Lactaldehyde; Propanal; Acrylic acid; Methylglyoxal; Propane-1,2-diol; (S)-Methylmalonyl-CoA; Propynoate; Lactoyl-CoA; Propenoyl-CoA; 3-Hydroxypropanoate; (R)-Methylmalonyl-CoA; Methylmalonate; 2-Methylcitrate; beta-Alanyl-CoA; Propanoyl phosphate; (Z)-But-2-ene-1,2,3-tricarboxylate; (2S,3R)-3-Hydroxybutane-1,2,3-tricarboxylate; Hydroxyacetone; 3-Hydroxypropionyl-CoA; Propane-1-ol; Propionyladenylate; 2-Hydroxybutanoic acid; 3-Oxopropionyl-CoA; (S)-Methylmalonate semialdehyde; Enzyme N6-(lipoyl)lysine; Enzyme N6-(dihydrolipoyl)lysine; 2-(alpha-Hydroxypropyl)thiamine diphosphate; Enzyme N6-(S-propyldihydrolipoyl)lysine; 2-Methyl-trans-aconitate

This pathway is Propanoate metabolism - Truepera radiovictrix.
KEGG pathway tra00640
Class: Metabolism > Carbohydrate metabolism

Related pathways:
* Glycolysis / Gluconeogenesis; Citrate cycle (TCA cycle); Glycine, serine and threonine metabolism; Cysteine and methionine metabolism; Valine, leucine and isoleucine degradation; beta-Alanine metabolism; Pyruvate metabolism; C5-Branched dibasic acid metabolism; Pantothenate and CoA biosynthesis
